Pentose phosphate pathway in Skermanella pratensis W17

Genome GCF_008843145.1 (Alphaproteobacteria); 5 of 8 orthologous groups present.

- Zwf, Glucose-6-phosphate dehydrogenase (COG0364; EC 1.1.1.49): DPR14_RS10000 (WP_158044998.1, 499 aa)
- Rpe, Ribulose-5-phosphate 3-epimerase (COG0036; EC 5.1.3.1): DPR14_RS23500 (WP_158047307.1, 236 aa), DPR14_RS26610 (WP_158047839.1, 220 aa)
- RpiB, Ribose 5-phosphate isomerase B (COG0698; EC 5.3.1.6): DPR14_RS08795 (WP_158044806.1, 148 aa), DPR14_RS23370 (WP_158047286.1, 144 aa)
- TktA, Transketolase (COG0021; EC 2.2.1.1): DPR14_RS09780 (WP_158044964.1, 671 aa), DPR14_RS23520 (WP_158047311.1, 676 aa)
- TalB, Transaldolase (COG0176; EC 2.2.1.2): DPR14_RS23145 (WP_158047247.1, 223 aa)
Not found in this genome: Pgl (COG0363), Gnd (COG0362), RpiA (COG0120)
